Adenosylcobalamin biosynthesis in Arsukibacterium ikkense

Class: Cofactor biosynthesis. Proteins placed by automatic annotation (unreviewed entries).

Sub-pathway: adenosylcobalamin from cob(II)yrinate a,c-diamide
Step 2 of 7: corrinoid adenosyltransferase (EC 2.5.1.17). Genes: WG68_05300 (A0A0M2V8F3)
  2 cob(II)yrinate a,c diamide + reduced [electron-transfer flavoprotein] + 2 ATP = 2 adenosylcob(III)yrinate a,c-diamide + 2 triphosphate + oxidized [electron-transfer flavoprotein] + 3 H(+) [RHEA:11528]
  2 cob(II)alamin + reduced [electron-transfer flavoprotein] + 2 ATP = 2 adenosylcob(III)alamin + 2 triphosphate + oxidized [electron-transfer flavoprotein] + 3 H(+) [RHEA:28671]

Sub-pathway: precorrin-2 from uroporphyrinogen III
Step 1 of 1: uroporphyrinogen-III C-methyltransferase (EC 2.1.1.107); precorrin-2 dehydrogenase (EC 1.3.1.76); sirohydrochlorin ferrochelatase (EC 4.99.1.4). Genes: cysG (WG68_12035, A0A0M2V3E5)
  uroporphyrinogen III + 2 S-adenosyl-L-methionine = precorrin-2 + 2 S-adenosyl-L-homocysteine + H(+) [RHEA:32459]
  precorrin-2 + NAD(+) = sirohydrochlorin + NADH + 2 H(+) [RHEA:15613]
  siroheme + 2 H(+) = sirohydrochlorin + Fe(2+) [RHEA:24360]

Not placed at a step:
Other members. Genes: WG68_14125 (A0A0M2V689)
